Glycosylphosphatidylinositol-anchor biosynthesis in Neophocaena asiaeorientalis asiaeorientalis

Class: Glycolipid biosynthesis. Proteins placed by automatic annotation (unreviewed entries).

Member: N-acetylglucosaminylphosphatidylinositol deacetylase (EC 3.5.1.89). Genes: PIGL (A0A341C4M7)
  a 6-(N-acetyl-alpha-D-glucosaminyl)-1-(1,2-diacyl-sn-glycero-3-phospho)-1D-myo-inositol + H2O = a 6-(alpha-D-glucosaminyl)-1-(1,2-diacyl-sn-glycero-3-phospho)-1D-myo-inositol + acetate [RHEA:11660]
Member: phosphatidylinositol N-acetylglucosaminyltransferase (EC 2.4.1.198). Genes: PIGA (A0A341BAX2)
  a 1,2-diacyl-sn-glycero-3-phospho-(1D-myo-inositol) + UDP-N-acetyl-alpha-D-glucosamine = a 6-(N-acetyl-alpha-D-glucosaminyl)-1-(1,2-diacyl-sn-glycero-3-phospho)-1D-myo-inositol + UDP + H(+) [RHEA:14789]
Other members. Genes: PIGK (A0A341ALC5), PIGS (A0A341AR11), PIGC (A0A341B1D1), PIGU (A0A341B850), PIGG (A0A341BD19), PIGH (A0A341BJW0), PIGM (A0A341BU26), PIGX (A0A341C037), PIGF (A0A341C647), PIGN (A0A341C8H2), PIGW (A0A341CFT9), PIGP (A0A341CHX9), PIGO (A0A341CVE4), PIGV (A0A341D6B3)
